Solute transport > primary active transport > V-type ATPase complex > assembly factor (VMA21)
Arabidopsis thaliana, MapMan bin assignment (MapMan store resource 532)

Identifier: 24.1.1.3
Parent bin: Solute transport > primary active transport > V-type ATPase complex

Genes assigned to this bin (2):
- AT1G05780 (Vacuolar ATPase assembly integral membrane protein VMA21-like domain-containing protein)
- AT2G31710 (Vacuolar ATPase assembly integral membrane protein VMA21-like domain-containing protein)
